One subsystem of EMBL GEMs Vibrio diazotrophicus NBRC 103148, a genome-scale metabolic model of Vibrio diazotrophicus NBRC 103148: 131 reactions and 78 genes.
The model file names no subsystems; reactions are grouped by the subsystem or pathway that their identifiers have in BiGG, VMH, KEGG or MetaCyc, so a group may be only a fragment of its pathway.

- 2',3'-Cyclic UMP + H2O → 3'-UMP + H+ in the periplasm. 2',3'-cyclic-nucleotide phosphodiesterase (UMP) (periplasm) (EC 3.1.4.16), encoded by cpdB.
- 3'-UMP + H2O → Phosphate + Uridine in the periplasm. 3'-nucleotidase (UMP) (periplasm) (EC 3.1.3.6), encoded by cpdB.
- 2',3'-Cyclic CMP + H2O → 3'-cmp + H+ in the periplasm. 2',3'-cyclic-nucleotide phosphodiesterase (CMP) (periplasm) (EC 3.1.4.16), encoded by cpdB.
- 3'-cmp + H2O → Cytidine + Phosphate in the periplasm. 3'-nucleotidase (CMP) (periplasm) (EC 3.1.3.6), encoded by cpdB.
- 2',3'-Cyclic AMP + H2O → 3'-AMP + H+ in the periplasm. 2',3'-cyclic-nucleotide phosphodiesterase (AMP) (periplasm) (EC 3.1.4.16), encoded by cpdB.
- 3'-AMP + H2O → Adenosine + Phosphate in the periplasm. 3'-nucleotidase (AMP) (periplasm) (EC 3.1.3.6), encoded by cpdB.
- 2',3'-Cyclic GMP + H2O → 3'-GMP + H+ in the periplasm. 2',3'-cyclic-nucleotide phosphodiesterase (GMP) (periplasm) (EC 3.1.4.16), encoded by cpdB.
- 3'-GMP + H2O → Guanosine + Phosphate in the periplasm. 3'-nucleotidase (GMP) (periplasm) (EC 3.1.3.6), encoded by cpdB.
- AMP + ATP ⇌ 2 ADP in the cytosol. Adenylate kinase (EC 2.7.4.3), encoded by adk.
- AMP + GTP ⇌ ADP + GDP in the cytosol. Adentylate kinase (GTP) (EC 2.7.4.4), encoded by adk.
- ATP → CAMP + Diphosphate in the cytosol. Adenylate cyclase (EC 4.6.1.1), encoded by cyaB or AAGA51_RS08810 or AAGA51_RS04720 or AAGA51_RS14800.
- CAMP + H2O → AMP + H+ in the cytosol. 3',5'-cyclic-nucleotide phosphodiesterase (EC 3.1.4.53), encoded by AAGA51_RS19045 or cpdA or AAGA51_RS06635.
- 2 ATP + H+ → P1,P4-Bis(5'-adenosyl) tetraphosphate + Diphosphate in the cytosol. Ap4A synthetase (EC 2.7.7), encoded by lysS.
- P1,P4-Bis(5'-adenosyl) tetraphosphate + H2O → 2 ADP + 2 H+ in the cytosol. Ap4A hydrolase (EC 3.6.1.41), encoded by apaH.
- ATP + H+ + H2O → ITP + Ammonium in the cytosol. ATP amine hydrolysis (spontaneous) (EC 3.5.4.18), spontaneous (no gene).
- AMP + ITP ⇌ ADP + IDP in the cytosol. Adentylate kinase (ITP), encoded by adk.
- H2O + ITP → H+ + IDP + Phosphate in the cytosol. Nucleoside-triphosphatase (ITP) (EC 3.6.1.5), encoded by yjjX or rsgA.
- H2O + ITP → H+ + IMP + Diphosphate in the cytosol. Nucleoside triphosphate pyrophosphorylase (itp) (EC 3.6.1.8), encoded by AAGA51_RS13215.
- H2O + IMP → Inosine + Phosphate in the cytosol. 5'-nucleotidase (IMP) (EC 3.1.3.5), encoded by surE or ushA.
- ATP + Inosine → ADP + H+ + IMP in the cytosol. Insosine kinase (EC 2.7.1.73), encoded by AAGA51_RS09455.
- Inosine + Phosphate ⇌ Hypoxanthine + Alpha-D-Ribose 1-phosphate in the cytosol. Purine-nucleoside phosphorylase (Inosine) (EC 2.4.2.15), encoded by deoD.
- H2O + Hypoxanthine + Nicotinamide adenine dinucleotide → H+ + Nicotinamide adenine dinucleotide - reduced + Xanthine in the cytosol. Hypoxanthine dehydrogenase (EC 1.17.1.4), encoded by xdhA and xdhB.
- Phosphate + Xanthosine ⇌ Alpha-D-Ribose 1-phosphate + Xanthine in the cytosol. Purine-nucleoside phosphorylase (Xanthosine) (EC 2.4.2.1), encoded by deoD.
- Adenosine + Phosphate ⇌ Adenine + Alpha-D-Ribose 1-phosphate in the cytosol. Purine-nucleoside phosphorylase (Adenosine) (EC 2.4.2.1), encoded by deoD.
- Adenine + 5-Phospho-alpha-D-ribose 1-diphosphate → AMP + Diphosphate in the cytosol. Adenine phosphoribosyltransferase (EC 2.4.2.8), encoded by apt.
- Deoxyadenosine + Phosphate ⇌ 2-Deoxy-D-ribose 1-phosphate + Adenine in the cytosol. Purine-nucleoside phosphorylase (Deoxyadenosine) (EC 2.4.2.1), encoded by deoD.
- Deoxyuridine + Phosphate ⇌ 2-Deoxy-D-ribose 1-phosphate + Uracil in the cytosol. Deoxyuridine phosphorylase (EC 2.4.2.4), encoded by deoD or deoA.
- Deoxyguanosine + Phosphate ⇌ 2-Deoxy-D-ribose 1-phosphate + Guanine in the cytosol. Purine-nucleoside phosphorylase (Deoxyguanosine) (EC 2.4.2.4), encoded by deoD.
- Deoxyinosine + Phosphate ⇌ 2-Deoxy-D-ribose 1-phosphate + Hypoxanthine in the cytosol. Purine-nucleoside phosphorylase (Deoxyinosine) (EC 2.4.2.4), encoded by deoD.
- Phosphate + Thymidine ⇌ 2-Deoxy-D-ribose 1-phosphate + Thymine in the cytosol. Thymidine phosphorylase (EC 2.4.2.4), encoded by deoA.
- Hypoxanthine + 5-Phospho-alpha-D-ribose 1-diphosphate → IMP + Diphosphate in the cytosol. Hypoxanthine phosphoribosyltransferase (Hypoxanthine) (EC 2.4.2.8), encoded by gpt or hpt or WP_081878679.1.
- Guanine + H+ + H2O → Ammonium + Xanthine in the cytosol. Guanine deaminase (EC 3.5.4.3), encoded by guaD or AAGA51_RS02990.
- H2O + Nicotinamide adenine dinucleotide + Xanthine → H+ + Nicotinamide adenine dinucleotide - reduced + Urate in the cytosol. Xanthine dehydrogenase (EC 1.17.1.4), encoded by xdhA and xdhB.
- 5-Phospho-alpha-D-ribose 1-diphosphate + Xanthine → Diphosphate + Xanthosine 5'-phosphate in the cytosol. Xanthine phosphoribosyltransferase (EC 2.4.2.8), encoded by gpt.
- H2O + Xanthosine 5'-phosphate → Phosphate + Xanthosine in the cytosol. 5'-nucleotidase (XMP) (EC 3.1.3.5), encoded by surE or ushA or AAGA51_RS17600.
- Guanine + 5-Phospho-alpha-D-ribose 1-diphosphate → GMP + Diphosphate in the cytosol. Guanine phosphoribosyltransferase (EC 2.4.2.8), encoded by gpt or hpt.
- ATP + GMP ⇌ ADP + GDP in the cytosol. Guanylate kinase (GMP:ATP) (EC 2.7.4.8), encoded by gmk.
- GMP + H2O → Guanosine + Phosphate in the cytosol. 5'-nucleotidase (GMP) (EC 3.1.3.5), encoded by surE or ushA or AAGA51_RS17600.
- ATP + Guanosine → ADP + GMP + H+ in the cytosol. Guanosine kinase (EC 2.7.1.73), encoded by AAGA51_RS09455.
- Guanosine + Phosphate ⇌ Guanine + Alpha-D-Ribose 1-phosphate in the cytosol. Purine-nucleoside phosphorylase (Guanosine) (EC 2.4.2.15), encoded by deoD.
- Phosphate + Uridine ⇌ Alpha-D-Ribose 1-phosphate + Uracil in the cytosol. Pyrimidine-nucleoside phosphorylase (uracil) (EC 2.4.2.3), encoded by udp.
- H+ + Nicotinamide adenine dinucleotide - reduced + O2 + Uracil → Nicotinamide adenine dinucleotide + Ureidoacrylate peracid in the cytosol. Pyrimidine oxygenase, encoded by rutA and WP_042481567.1.
- H2O + Ureidoacrylate peracid → Carbamate + H+ + Peroxyaminoacrylate in the cytosol. Peroxyureidoacrylate hydrolase (EC 3.5.1.110), encoded by rutB.
- Carbamate + 2 H+ → CO2 + Ammonium in the cytosol. Carbamate deaminase (EC 4.2.1.104), spontaneous (no gene).
- Nicotinamide adenine dinucleotide - reduced + Peroxyaminoacrylate → 3-Aminoacrylate + H2O + Nicotinamide adenine dinucleotide in the cytosol. Peroxyaminoacrylate reductase, encoded by rutC.
- 3-Aminoacrylate + H+ + H2O → Malonate semialdehyde + Ammonium in the cytosol. 3-aminoacrylate hydrolase (EC 3.5.1.-), encoded by WP_081878644.1.
- H+ + Malonate semialdehyde + Nicotinamide adenine dinucleotide phosphate - reduced → 3-Hydroxypropanoate + Nicotinamide adenine dinucleotide phosphate in the cytosol. Malonic semialdehyde reductase (EC 1.1.1.298), encoded by AAGA51_RS16730 or AAGA51_RS16715.
- 5-Phospho-alpha-D-ribose 1-diphosphate + Uracil → Diphosphate + UMP in the cytosol. Uracil phosphoribosyltransferase (EC 2.4.2.9), encoded by upp.
- H2O + UMP → Phosphate + Uridine in the cytosol. 5'-nucleotidase (UMP) (EC 3.1.3.5), encoded by surE or yjjG or ushA or AAGA51_RS17600.
- GTP + Uridine → GDP + H+ + UMP in the cytosol. Uridine kinase (GTP:Uridine) (EC 2.7.1.48), encoded by udk.
- ATP + UMP ⇌ ADP + UDP in the cytosol. UMP kinase (EC 2.7.4.4), encoded by pyrH or cmk.
- ATP + CMP ⇌ ADP + CDP in the cytosol. Cytidylate kinase (CMP) (EC 2.7.4.25), encoded by cmk.
- ATP + CDP ⇌ ADP + CTP in the cytosol. Nucleoside-diphosphate kinase (ATP:CDP) (EC 2.7.4.6), encoded by adk or ndk.
- CTP + H2O → CDP + H+ + Phosphate in the cytosol. Nucleoside-triphosphatase (CTP) (EC 3.6.1.5), encoded by rsgA.
- CDP + Reduced thioredoxin → DCDP + H2O + Oxidized thioredoxin in the cytosol. Ribonucleoside-diphosphate reductase (CDP) (EC 1.17.4.1), encoded by trxC or trxA or (nrdA and nrdB) or (trxC and nrdA and nrdB) or (nrdA and nrdB and trxA).
- ATP + DCMP ⇌ ADP + DCDP in the cytosol. Cytidylate kinase (dCMP) (EC 2.7.4.25), encoded by cmk.
- ATP + DCDP ⇌ ADP + DCTP in the cytosol. Nucleoside-diphosphate kinase (ATP:dCDP) (EC 2.7.4.6), encoded by adk or ndk.
- DCTP + H2O → DCMP + H+ + Diphosphate in the cytosol. Nucleoside triphosphate pyrophosphorylase (dctp) (EC 3.6.1.65), encoded by mazG or AAGA51_RS08295.
- DCMP + H2O → Deoxycytidine + Phosphate in the cytosol. 5'-nucleotidase (dCMP) (EC 3.1.3.89), encoded by surE or yfbR or ushA or AAGA51_RS17600.
- Deoxycytidine + H+ + H2O → Deoxyuridine + Ammonium in the cytosol. Deoxycytidine deaminase (EC 3.5.4.5), encoded by cdd.
- ATP + Deoxyuridine → ADP + DUMP + H+ in the cytosol. Deoxyuridine kinase (ATP:Deoxyuridine) (EC 2.7.1.21), encoded by AAGA51_RS09120.
- DUMP + H2O → Deoxyuridine + Phosphate in the cytosol. 5'-nucleotidase (dUMP) (EC 3.1.3.89), encoded by surE or yjjG or yfbR or ushA or AAGA51_RS17600.
- DUMP + 5,10-Methylenetetrahydrofolate → 7,8-Dihydrofolate + DTMP in the cytosol. Thymidylate synthase (EC 2.1.1.45), encoded by AAGA51_RS12210 or AAGA51_RS04595.
- ATP + DTMP ⇌ ADP + DTDP in the cytosol. DTMP kinase (EC 2.7.4.9), encoded by tmk.
- ATP + DTDP ⇌ ADP + DTTP in the cytosol. Nucleoside-diphosphate kinase (ATP:dTDP) (EC 2.7.4.6), encoded by adk or ndk.
- DTTP + H2O → DTMP + H+ + Diphosphate in the cytosol. Nucleoside triphosphate pyrophosphorylase (dttp) (EC 3.6.1.19), encoded by mazG.
- DTMP + H2O → Phosphate + Thymidine in the cytosol. 5'-nucleotidase (dTMP) (EC 3.1.3.89), encoded by surE or yjjG or yfbR or ushA or AAGA51_RS17600.
- ATP + Thymidine → ADP + DTMP + H+ in the cytosol. Thymidine kinase (ATP:thymidine) (EC 2.7.1.21), encoded by AAGA51_RS09120.
- ATP + DUMP ⇌ ADP + DUDP in the cytosol. Uridylate kinase (dUMP) (EC 2.7.4.9), encoded by pyrH.
- ATP + DUDP ⇌ ADP + DUTP in the cytosol. Nucleoside-diphosphate kinase (ATP:dUDP) (EC 2.7.4.6), encoded by adk or ndk.
- CTP + H2O → CMP + H+ + Diphosphate in the cytosol. Nucleoside triphosphate pyrophosphorylase (ctp) (EC 3.6.1.8), encoded by mazG or AAGA51_RS08295.
- CTP + Reduced thioredoxin → DCTP + H2O + Oxidized thioredoxin in the cytosol. Ribonucleoside triphosphate reductase  CTP (EC 1.17.4.2), encoded by nrdD.
- CTP + Flavodoxin (reduced) - obsolete → DCTP + H2O + Flavodoxin (oxidized) - obsolete in the cytosol. Ribonucleoside-triphosphate reductase (CTP) (flavodoxin), encoded by (nrdD and fldA) or (nrdD and fldB).
- CTP + 2 Flavodoxin reduced + 2 H+ → DCTP + 2 Flavodoxin semi oxidized + H2O in the cytosol. Ribonucleoside-triphosphate reductase (CTP) (flavodoxin), encoded by (nrdD and fldA) or (nrdD and fldB).
- 2 GTP → 2 Diphosphate + Cyclic diguanosine monophosphate in the cytosol. Diguanylate cyclase, encoded by AAGA51_RS21985 or AAGA51_RS12040 or AAGA51_RS12290 or WP_042480442.1 or AAGA51_RS09170 or WP_042483228.1 or AAGA51_RS19610 or WP_042487004.1 or AAGA51_RS05880 or AAGA51_RS06460 or WP_042489119.1 or AAGA51_RS03440 or AAGA51_RS10130 or WP_081878770.1.
- GTP + H+ + H2O → Ammonium + XTP in the cytosol. GTP amine hydrolysis (spontaneous), spontaneous (no gene).
- H2O + XTP → H+ + Diphosphate + Xanthosine 5'-phosphate in the cytosol. Nucleoside triphosphate pyrophosphorylase (xtp) (EC 3.6.1.66), encoded by AAGA51_RS13215.
- GTP → 3',5'-Cyclic GMP + Diphosphate in the cytosol. Guanylate cyclase (EC 4.6.1.2), encoded by AAGA51_RS04720.
- 3',5'-Cyclic GMP + H2O → GMP + H+ in the cytosol. 3',5'-cyclic-nucleotide phosphodiesterase (EC 3.1.4.35), encoded by cpdA or AAGA51_RS06635.
- H2O + 5-Phosphoguanylyl(3->5)guanosine → 2 GMP + H+ in the cytosol. Linear diguanylate phosphodiesterase, no gene assigned.
- ATP + GDP ⇌ ADP + GTP in the cytosol. Nucleoside-diphosphate kinase (ATP:GDP) (EC 2.7.4.6), encoded by adk or ndk.
- ATP + UDP ⇌ ADP + UTP in the cytosol. Nucleoside-diphosphate kinase (ATP:UDP) (EC 2.7.4.6), encoded by adk or ndk.
- H2O + UTP → H+ + Diphosphate + UMP in the cytosol. Nucleoside triphosphate pyrophosphorylase (utp) (EC 3.6.1.8), encoded by mazG.
- Reduced thioredoxin + UTP → DUTP + H2O + Oxidized thioredoxin in the cytosol. Ribonucleoside triphosphate reductase  UTP (EC 1.17.4.2), encoded by nrdD.
- UTP + Flavodoxin (reduced) - obsolete → DUTP + H2O + Flavodoxin (oxidized) - obsolete in the cytosol. Ribonucleoside-triphosphate reductase (UTP) (flavodoxin), encoded by (nrdD and fldA) or (nrdD and fldB).
- 2 Flavodoxin reduced + 2 H+ + UTP → DUTP + 2 Flavodoxin semi oxidized + H2O in the cytosol. Ribonucleoside-triphosphate reductase (UTP) (flavodoxin), encoded by (nrdD and fldA) or (nrdD and fldB).
- ATP + H+ + Nicotinate D-ribonucleotide ⇌ Deamino-NAD+ + Diphosphate in the cytosol. Nicotinate-nucleotide adenylyltransferase (EC 2.7.7.18), encoded by AAGA51_RS15535.
- H2O + Xanthosine 5'-phosphate → Phosphate + Xanthosine in the periplasm. 5'-nucleotidase (XMP) (EC 3.1.3.5), encoded by ushA.
- H2O + IMP → Inosine + Phosphate in the periplasm. 5'-nucleotidase (IMP) (EC 3.1.3.5), encoded by ushA.
- DIMP + H2O → Deoxyinosine + Phosphate in the periplasm. 5'-nucleotidase (dIMP) (periplasm), encoded by ushA.
- DUMP + H2O → Deoxyuridine + Phosphate in the periplasm. 5'-nucleotidase (dUMP) (EC 3.1.3.89), encoded by ushA.
- H2O + UMP → Phosphate + Uridine in the periplasm. 5'-nucleotidase (UMP) (EC 3.1.3.5), encoded by ushA.
- DCMP + H2O → Deoxycytidine + Phosphate in the periplasm. 5'-nucleotidase (dCMP) (EC 3.1.3.89), encoded by ushA.
- CMP + H2O → Cytidine + Phosphate in the cytosol. 5'-nucleotidase (CMP) (EC 3.1.3.91), encoded by surE or ushA or AAGA51_RS17600.
- Cytidine + H+ + H2O → Ammonium + Uridine in the cytosol. Cytidine deaminase (EC 3.5.4.5), encoded by cdd.
- Cytidine + GTP → CMP + GDP + H+ in the cytosol. Cytidine kinase (GTP) (EC 2.7.1.48), encoded by udk.
- CMP + H2O → Cytidine + Phosphate in the periplasm. 5'-nucleotidase (CMP) (EC 3.1.3.91), encoded by ushA.
- DTMP + H2O → Phosphate + Thymidine in the periplasm. 5'-nucleotidase (dTMP) (EC 3.1.3.89), encoded by ushA.
- DAMP + H2O → Deoxyadenosine + Phosphate in the periplasm. 5'-nucleotidase (dAMP) (EC 3.1.3.89), encoded by ushA.
- AMP + H2O → Adenosine + Phosphate in the cytosol. 5'-nucleotidase (AMP) (EC 3.1.3.5), encoded by surE or ushA or AAGA51_RS17600.
- Adenosine + H+ + H2O → Inosine + Ammonium in the cytosol. Adenosine deaminase (EC 3.5.4.4), encoded by AAGA51_RS02810 or add.
- Adenosine + ATP → ADP + AMP + H+ in the cytosol. Adenosine kinase (EC 2.7.1.74), encoded by adk.
- AMP + H2O → Adenosine + Phosphate in the periplasm. 5'-nucleotidase (AMP) (EC 3.1.3.5), encoded by ushA.
- DGMP + H2O → Deoxyguanosine + Phosphate in the periplasm. 5'-nucleotidase (dGMP) (EC 3.1.3.89), encoded by ushA.
- GMP + H2O → Guanosine + Phosphate in the periplasm. 5'-nucleotidase (GMP) (EC 3.1.3.5), encoded by ushA.
- GTP + H2O → GDP + H+ + Phosphate in the cytosol. Nucleoside-triphosphatase (GTP) (EC 3.6.5.6), encoded by rsgA.
- GTP + H2O → GMP + H+ + Diphosphate in the cytosol. Nucleoside triphosphate pyrophosphorylase (gtp) (EC 3.6.1.8), encoded by mutT or mazG.
- ATP + H2O → AMP + H+ + Diphosphate in the cytosol. Nucleoside triphosphate pyrophosphorylase (atp) (EC 3.6.1.8), encoded by mazG.
- GTP + H2O → Guanosine + Inorganic triphosphate in the cytosol. Nucleoside triphosphate tripolyhydrolase, encoded by AAGA51_RS10270.
- ADP + Reduced thioredoxin → DADP + H2O + Oxidized thioredoxin in the cytosol. Ribonucleoside-diphosphate reductase (ADP) (EC 1.17.4.1), encoded by trxC or trxA or (nrdA and nrdB) or (trxC and nrdA and nrdB) or (nrdA and nrdB and trxA).
- ATP + DAMP ⇌ ADP + DADP in the cytosol. Deoxyadenylate kinase (EC 2.7.4.3), encoded by AAGA51_RS02185 or adk.
- ATP + DADP ⇌ ADP + DATP in the cytosol. Nucleoside-diphosphate kinase (ATP:dADP) (EC 2.7.4.6), encoded by adk or ndk.
- DATP + H+ + H2O → DITP + Ammonium in the cytosol. DATP amine hydrolysis (spontaneous), spontaneous (no gene).
- DITP + H2O → DIMP + H+ + Diphosphate in the cytosol. Nucleoside triphosphate pyrophosphorylase (ditp) (EC 3.6.1.66), encoded by AAGA51_RS13215.
- DIMP + H2O → Deoxyinosine + Phosphate in the cytosol. 5'-nucleotidase (dIMP), encoded by surE or yfbR.
- DATP + H2O → DAMP + H+ + Diphosphate in the cytosol. Nucleoside triphosphate pyrophosphorylase (datp) (EC 3.6.1.19), encoded by mazG.
- DAMP + H2O → Deoxyadenosine + Phosphate in the cytosol. 5'-nucleotidase (dAMP) (EC 3.1.3.89), encoded by surE or yfbR or ushA or AAGA51_RS17600.
- Deoxyadenosine + H+ + H2O → Deoxyinosine + Ammonium in the cytosol. Deoxyadenosine deaminase (EC 3.5.4.4), encoded by AAGA51_RS02810 or add.
- GDP + Reduced thioredoxin → DGDP + H2O + Oxidized thioredoxin in the cytosol. Ribonucleoside-diphosphate reductase (GDP) (EC 1.17.4.1), encoded by trxC or trxA or (nrdA and nrdB) or (trxC and nrdA and nrdB) or (nrdA and nrdB and trxA).
- ATP + DGMP ⇌ ADP + DGDP in the cytosol. Deoxyguanylate kinase (dGMP:ATP) (EC 2.7.4.8), encoded by gmk.
- ATP + DGDP ⇌ ADP + DGTP in the cytosol. Nucleoside-diphosphate kinase (ATP:dGDP) (EC 2.7.4.6), encoded by adk or ndk.
- DGTP + H2O → DGMP + H+ + Diphosphate in the cytosol. Nucleoside triphosphate pyrophosphorylase (dgtp) (EC 3.6.1.19), encoded by mutT or mazG.
- DGMP + H2O → Deoxyguanosine + Phosphate in the cytosol. 5'-nucleotidase (dGMP) (EC 3.1.3.89), encoded by surE or yfbR or ushA or AAGA51_RS17600.
- DGTP + H2O → Deoxyguanosine + Inorganic triphosphate in the cytosol. Nucleoside triphosphate tripolyhydrolase (EC 3.1.5.1), encoded by AAGA51_RS10270.
- Reduced thioredoxin + UDP → DUDP + H2O + Oxidized thioredoxin in the cytosol. Ribonucleoside-diphosphate reductase (UDP) (EC 1.17.4.1), encoded by trxC or trxA or (nrdA and nrdB) or (trxC and nrdA and nrdB) or (nrdA and nrdB and trxA).
- ATP + Reduced thioredoxin → DATP + H2O + Oxidized thioredoxin in the cytosol. Ribonucleoside triphosphate reductase  ATP (EC 1.17.4.2), encoded by nrdD.
- ATP + Flavodoxin (reduced) - obsolete → DATP + H2O + Flavodoxin (oxidized) - obsolete in the cytosol. Ribonucleoside-triphosphate reductase (ATP) (flavodoxin), encoded by (nrdD and fldA) or (nrdD and fldB).
- ATP + 2 Flavodoxin reduced + 2 H+ → DATP + 2 Flavodoxin semi oxidized + H2O in the cytosol. Ribonucleoside-triphosphate reductase (ATP) (flavodoxin), encoded by (nrdD and fldA) or (nrdD and fldB).
- GTP + Reduced thioredoxin → DGTP + H2O + Oxidized thioredoxin in the cytosol. Ribonucleoside triphosphate reductase  GTP (EC 1.17.4.2), encoded by nrdD.
- GTP + Flavodoxin (reduced) - obsolete → DGTP + H2O + Flavodoxin (oxidized) - obsolete in the cytosol. Ribonucleoside-triphosphate reductase (GTP) (flavodoxin), encoded by (nrdD and fldA) or (nrdD and fldB).
- 2 Flavodoxin reduced + GTP + 2 H+ → DGTP + 2 Flavodoxin semi oxidized + H2O in the cytosol. Ribonucleoside-triphosphate reductase (GTP) (flavodoxin), encoded by (nrdD and fldA) or (nrdD and fldB).

Genes: cpdB, WP_081878644.1, AAGA51_RS02810, add, adk, cyaB, AAGA51_RS08810, AAGA51_RS04720, AAGA51_RS14800, apt, apaH, lysS, cdd, udk, cmk, AAGA51_RS02185, gmk, AAGA51_RS21985, AAGA51_RS12040, AAGA51_RS12290, WP_042480442.1, AAGA51_RS09170, WP_042483228.1, AAGA51_RS19610, WP_042487004.1, AAGA51_RS05880, AAGA51_RS06460, WP_042489119.1, AAGA51_RS03440, AAGA51_RS10130, WP_081878770.1, tmk, AAGA51_RS09120, deoD, deoA, AAGA51_RS09455, guaD, AAGA51_RS02990, gpt, hpt, xdhA, xdhB, WP_081878679.1, AAGA51_RS16730, AAGA51_RS16715, ndk, AAGA51_RS15535, surE, yjjG, yfbR, ushA, AAGA51_RS17600, yjjX, rsgA, mutT, mazG, AAGA51_RS13215, AAGA51_RS08295, AAGA51_RS10270, AAGA51_RS19045, cpdA, AAGA51_RS06635, rutC, udp, rutA, WP_042481567.1, trxC, trxA, nrdA, nrdB, nrdD, fldA, fldB, AAGA51_RS12210, AAGA51_RS04595, pyrH, upp, rutB

Subsystem: Nucleotide Salvage Pathway